Acarbose and validamycin biosynthesis - Halorhabdus tiamatea
KEGG pathway hti00525
Organism: Halorhabdus tiamatea (Prokaryotes > Archaea > Methanobacteriota > Halorhabdus)
Projected from a reference pathway through KEGG orthologs, so not all of it need apply to this organism.
Only part of this genome's gene assignments is listed here.
Class: Metabolism > Biosynthesis of other secondary metabolites

[Reactions]
  D-Glucose 1-phosphate => dTDP-glucose. dTTP + D-Glucose 1-phosphate <=> Diphosphate + dTDP-glucose (R02328, EC 2.7.7.24). Catalysed by glucose-1-phosphate thymidylyltransferase: HTIA_0855; UDP-N-acetylglucosamine diphosphorylase / glucose-1-phosphate thymidylyltransferase / UDP-N-acetylgalactosamine diphosphorylase / glucosamine-1-phosphate N-acetyltransferase / galactosamine-1-phosphate N-acetyltransferase: HTIA_2588.
